Pyrimidine degradation in Nicoliella spurrieriana SGEP1 A5

Genome GCF_023380205.1 (Bacilli); 4 of 7 orthologous groups present.

- PncA, Ureidoacrylate amidohydrolase (COG1335; EC 3.5.1.110): MOO44_RS07900 (WP_260116578.1, 185 aa)
  (1) (Z)-3-ureidoacrylate + H2O + H(+) = (Z)-3-aminoacrylate + NH4(+) + CO2. (2) (Z)-2-methylureidoacrylate + H2O + H(+) = (Z)-2-methylaminoacrylate + NH4(+) + CO2
- NfnB, Malonic semialdehyde reductase (COG0778; EC 1.1.1.298): MOO44_RS01620 (WP_260115855.1, 218 aa), MOO44_RS01685 (WP_260115868.1, 220 aa)
  3-hydroxypropanoate + NADP(+) = 3-oxopropanoate + NADPH + H(+)
- YdfG, 3-hydroxy acid dehydrogenase (COG4221; 1.1.1.298;EC 1.1.1.381): MOO44_RS00035 (WP_260115875.1, 247 aa)
  3-hydroxypropanoate + NADP(+) = 3-oxopropanoate + NADPH + H(+); L-allo-threonine + NADP(+) = aminoacetone + CO2 + NADPH
- UraA, Xanthine/uracil permease (COG2233): MOO44_RS04635 (WP_260117248.1, 438 aa), MOO44_RS04995 (WP_260116085.1, 434 aa), MOO44_RS06420 (WP_260116320.1, 420 aa)
Not found in this genome: SsuD (COG2141), RidA (COG0251), RutF (COG1853)
